Path2Models BMID000000141837: Valine, leucine and isoleucine biosynthesis
Organism: Caldicellulosiruptor kronotskyensis (strain DSM 18902 / VKM B-2412 / 2002)
25 reactions and 19 genes.
The model assigns no subsystems; reactions are grouped by the KEGG pathway of their KEGG reaction, so a group may be only a fragment of its pathway. Arrows are two-way because the pipeline did not curate directions.

- H2O + citraconate(2-) <-> D-erythro-3-methylmalate(2-) in the intracellular. R03898 (EC 4.2.1.35), encoded by Calkro_0531 or Calkro_0532.
- NADH(2-) + CO(2) + 2-oxobutanoate <-> D-erythro-3-methylmalate(2-) + NAD(+) in the intracellular. (2R,3S)-3-methylmalate:NAD+ oxidoreductase (EC 1.1.1.85, 1.1.1.n5), encoded by Calkro_0533.
- H(+) + NADH(2-) + (2S)-2-isopropyl-3-oxosuccinate(2-) <-> NAD(+) + (2R,3S)-3-isopropylmalate(2-) in the intracellular. 3-Isopropylmalate:NAD+ oxidoreductase (EC 1.1.1.85), encoded by Calkro_0533 or MetaCyc_GI5C_549_MONOMER.
- (2R,3S)-3-isopropylmalate(2-) <-> 2-isopropylmaleate(2-) + H2O in the intracellular. 3-Isopropylmalate hydro-lyase (EC 4.2.1.33), encoded by Calkro_0531 or Calkro_0532 or MetaCyc_GI5C_547_MONOMER or MetaCyc_GI5C_548_MONOMER.
- (2S)-2-isopropylmalate(2-) <-> 2-isopropylmaleate(2-) + H2O in the intracellular. 2-Isopropylmalate hydro-lyase (EC 4.2.1.33), encoded by Calkro_0531 or Calkro_0532 or MetaCyc_GI5C_547_MONOMER or MetaCyc_GI5C_548_MONOMER.
- H(+) + NADH(2-) + NH4(+) + 4-methyl-2-oxopentanoate <-> L-leucine zwitterion + H2O + NAD(+) in the intracellular. L-leucine:NAD+ oxidoreductase (deaminating) (EC 1.4.1.9), encoded by Calkro_1962.
- 4-methyl-2-oxopentanoate + L-glutamate <-> L-leucine zwitterion + 2-oxoglutarate in the intracellular. L-Leucine:2-oxoglutarate aminotransferase (EC 2.6.1.42, 2.6.1.6, 2.6.1.67), encoded by Calkro_1962 or MetaCyc_GI5C_2012_MONOMER.
- 3-methyl-2-oxobutanoate + L-glutamate <-> L-valine zwitterion + 2-oxoglutarate in the intracellular. L-Valine:2-oxoglutarate aminotransferase (EC 2.6.1.42, 2.6.1.6), encoded by Calkro_1962 or MetaCyc_GI5C_2012_MONOMER.
- 2-oxoglutarate + L-isoleucine zwitterion <-> (S)-3-methyl-2-oxovalerate + L-glutamate in the intracellular. L-Isoleucine:2-oxoglutarate aminotransferase (EC 2.6.1.42, 2.6.1.67), encoded by Calkro_1962 or MetaCyc_GI5C_2012_MONOMER.
- H2O + (S)-3-methyl-2-oxovalerate <-> (2R,3R)-2,3-dihydroxy-3-methylpentanoate in the intracellular. (R)-2,3-Dihydroxy-3-methylpentanoate hydro-lyase (EC 4.2.1.9), encoded by Calkro_1961 or MetaCyc_GI5C_2011_MONOMER.
- H(+) + (R)-3-hydroxy-3-methyl-2-oxopentanoate + NADPH <-> (2R,3R)-2,3-dihydroxy-3-methylpentanoate + NADP(+) in the intracellular. (R)-2,3-Dihydroxy-3-methylpentanoate:NADP+ oxidoreductase (isomerizing) (EC 1.1.1.86), encoded by Calkro_2143.
- H(+) + 3-hydroxy-3-methyl-2-oxobutanoate + NADPH <-> NADP(+) + 2,3-dihydroxy-3-methylbutanoate in the intracellular. (R)-2,3-Dihydroxy-3-methylbutanoate:NADP+ oxidoreductase (isomerizing) (EC 1.1.1.86), encoded by Calkro_2143.
- 2,3-dihydroxy-3-methylbutanoate <-> H2O + 3-methyl-2-oxobutanoate in the intracellular. 2,3-Dihydroxy-3-methylbutanoate hydro-lyase (EC 4.2.1.9), encoded by Calkro_1961 or MetaCyc_GI5C_2011_MONOMER.
- H2O + acetyl-CoA(4-) + 3-methyl-2-oxobutanoate <-> H(+) + CoA + (2S)-2-isopropylmalate(2-) in the intracellular. acetyl-CoA:3-methyl-2-oxobutanoate C-acetyltransferase (thioester-hydrolysing, carboxymethyl-forming) (EC 2.3.3.13, 4.1.3.12), encoded by Calkro_2140 or Calkro_2142 or MetaCyc_GI5C_2193_MONOMER.
- 3-methyl-2-oxobutanoate + L-alanine zwitterion <-> L-valine zwitterion + pyruvate in the intracellular. L-Valine:pyruvate aminotransferase (EC 2.6.1.66), encoded by Calkro_1962.
- H(+) + 2-oxobutanoate + pyruvate <-> (S)-2-hydroxy-2-ethyl-3-oxobutanoate + CO(2) in the intracellular. pyruvate:2-oxobutanoate acetaldehydetransferase (decarboxylating) (EC 2.2.1.6, 4.1.3.18), encoded by Calkro_1960 or Calkro_2144 or Calkro_2145 or MetaCyc_GI5C_2195_MONOMER.
- (S)-2-hydroxy-2-ethyl-3-oxobutanoate <-> (R)-3-hydroxy-3-methyl-2-oxopentanoate in the intracellular. (S)-2-Aceto-2-hydroxybutanoate:NADP+ oxidoreductase (isomerizing) (EC 1.1.1.86, 5.4.99.3), encoded by Calkro_2143.
- H(+) + 2 pyruvate <-> CO(2) + 2-acetyllactate in the intracellular. pyruvate:pyruvate acetaldehydetransferase (decarboxylating) (EC 2.2.1.6, 4.1.3.18), encoded by Calkro_1960 or Calkro_2144 or Calkro_2145 or MetaCyc_GI5C_2195_MONOMER.
- 3-hydroxy-3-methyl-2-oxobutanoate <-> 2-acetyllactate in the intracellular. 2-Acetolactate methylmutase (EC 1.1.1.86, 5.4.99.3), encoded by Calkro_2143.
- H(+) + (2S)-2-isopropyl-3-oxosuccinate(2-) <-> CO(2) + 4-methyl-2-oxopentanoate in the intracellular. R01652 (EC 1.1.1.85), encoded by Calkro_0533.
- H2O + acetyl-CoA(4-) + pyruvate <-> H(+) + CoA + D-citramalate(2-) in the intracellular. R07399 (EC 2.3.1.182), encoded by MetaCyc_GI5C_2191_MONOMER.
- H2O + citraconate(2-) <-> D-citramalate(2-) in the intracellular. (R)-2-Methylmalate hydro-lyase (EC 4.2.1.35), encoded by Calkro_0531 or Calkro_0532.
- H(+) + NADH(2-) + NH4(+) + 3-methyl-2-oxobutanoate <-> L-valine zwitterion + H2O + NAD(+) in the intracellular. L-Valine:NAD+ oxidoreductase(deaminating) (EC 1.4.1.23, 1.4.1.9), encoded by Calkro_1962.
- H2O + L-isoleucine zwitterion + NAD(+) <-> H(+) + NADH(2-) + NH4(+) + (S)-3-methyl-2-oxovalerate in the intracellular. L-Isoleucine:NAD+ oxidoreductase(deaminating) (EC 1.4.1.9), encoded by Calkro_1962.
- NH4(+) + 2-oxobutanoate <-> L-threonine zwitterion in the intracellular. L-threonine ammonia-lyase (2-oxobutanoate-forming) (EC 4.3.1.19), no gene assigned.

Genes: Calkro_1962, MetaCyc_GI5C_2012_MONOMER, Calkro_0531, Calkro_0532, Calkro_0533, Calkro_2143, MetaCyc_GI5C_547_MONOMER, MetaCyc_GI5C_548_MONOMER, MetaCyc_GI5C_549_MONOMER, Calkro_2140, Calkro_2142, MetaCyc_GI5C_2193_MONOMER, Calkro_1961, MetaCyc_GI5C_2011_MONOMER, Calkro_1960, Calkro_2144, Calkro_2145, MetaCyc_GI5C_2195_MONOMER, MetaCyc_GI5C_2191_MONOMER